# Carbohydrate metabolism > oligosaccharide metabolism > galactinol-sucrose galactosyltransferase

Organism: Panicum hallii
Source: MapMan bin assignment (PLAZA 5.0)

Genes assigned to this bin (3):
- Pahal.4G310000
- Pahal.6G249100
- Pahal.4G309700

Identifier: 3.4.5
Parent bin: Carbohydrate metabolism > oligosaccharide metabolism
